# Cell wall organisation > hemicellulose > xylan > biosynthesis > glucuronosyltransferase activities > glucuronosyltransferase (GUX)

Organism: Digitaria exilis
Source: MapMan bin assignment (PLAZA 5.0)

Genes assigned to this bin (8):
- Dexi1A01G0016920
- Dexi3A01G0023360
- Dexi1B01G0015880
- Dexi3B01G0024030
- Dexi5B01G0034390
- Dexi9A01G0045000
- Dexi5A01G0034280
- Dexi9B01G0044320

Identifier: 21.2.2.1.2.1
Parent bin: Cell wall organisation > hemicellulose > xylan > biosynthesis > glucuronosyltransferase activities
